Path2Models BMID000000140346: Reactions with no subsystem (part 1 of 3)
Organism: Blochmannia floridanus
360 reactions and 173 genes.

1. Cystathionine L-homocysteine-lyase (deaminating) (MNXR14767_i), EC 4.4.1.8
   H2O + cystathionine ⇌ homocysteine zwitterion + NH4(+) + pyruvate  (intracellular)
   Genes: Bfl067

2. MNXR24226_i
   H(+) + NH4(+) ⇌ NH4(+)  (intracellular)

3. MNXR62931_i, EC 1.4.3.19
   H(+) + 2-iminoacetate + H2O ⇌ NH4(+) + glyoxylate  (intracellular)

4. R07641 (MNXR1067_i), EC 6.3.4.16, 6.3.5.5
   2 H(+) + carbamoyl phosphate(2-) + 2 ADP + phosphate ⇌ NH4(+) + 2 ATP + bicarbonate  (intracellular)
   Genes: MetaCyc_GHF7_122_MONOMER or MetaCyc_GHF7_123_MONOMER

5. biotin-carboxyl-carrier-protein:carbon-dioxide ligase (ADP-forming) (MNXR48675_i), EC 6.3.4.14
   ATP + bicarbonate + Holo-[carboxylase] ⇌ Carboxybiotin-carboxyl-carrier protein + ADP + phosphate  (intracellular)
   Genes: Bfl291 or Bfl287 or Bfl292 or Bfl495

6. Acetyl-CoA:carbon-dioxide ligase (ADP-forming) (MNXR48676_i), EC 6.4.1.2
   acetyl-CoA(4-) + Carboxybiotin-carboxyl-carrier protein ⇌ malonyl-CoA(5-) + Holo-[carboxylase]  (intracellular)
   Genes: Bfl287 or Bfl291 or Bfl292 or Bfl495

7. MNXR6776_i, EC 4.1.1.31
   oxaloacetate + phosphate ⇌ bicarbonate + phosphoenolpyruvate  (intracellular)

8. MNXR61852_i, EC 6.4.1.2
   H(+) + ADP + phosphate + malonyl-CoA ⇌ acetyl-CoA(4-) + ATP + bicarbonate  (intracellular)
   Genes: MetaCyc_GHF7_287_MONOMER or MetaCyc_GHF7_495_MONOMER

9. MNXR20175_i, EC 6.3.4.14
   H(+) + a carboxylated-biotinylated [BCCP dimer] + ADP + phosphate ⇌ ATP + bicarbonate + a biotinylated [BCCP dimer]  (intracellular)
   Genes: MetaCyc_GHF7_291_MONOMER

10. MNXR22800_i
   2 a biotinylated [BCCP monomer] ⇌ a biotinylated [BCCP dimer]  (intracellular)

11. MNXR63875_i, EC 6.4.1.2
   a biotinylated [BCCP dimer] + malonyl-CoA ⇌ a carboxylated-biotinylated [BCCP dimer] + acetyl-CoA(4-)  (intracellular)
   Genes: MetaCyc_GHF7_287_MONOMER or MetaCyc_GHF7_495_MONOMER

12. pyruvate:NAD+ 2-oxidoreductase (CoA-acetylating) (MNXR4132_i), EC 1.2.1.-, 1.2.1.51, 1.2.4.1, 1.8.1.4, 2.3.1.12
   CoA + pyruvate + NAD(+) ⇌ NADH(2-) + CO(2) + acetyl-CoA(4-)  (intracellular)
   Genes: Bfl151 or Bfl152 or Bfl153 or MetaCyc_GHF7_153_MONOMER

13. MNXR61851_i, EC 2.3.1.9
   CoA + acetoacetyl-CoA ⇌ 2 acetyl-CoA(4-)  (intracellular)

14. MNXR55828_i, EC 2.3.1.12
   (R)-dihydrolipoamide + acetyl-CoA(4-) ⇌ CoA + S-acetyldihydrolipoamide  (intracellular)
   Genes: MetaCyc_GHF7_152_MONOMER

15. MNXR24111_i, EC 2.3.1.12
   CoA + a [pyruvate dehydrogenase E2 protein] N6-S-acetyldihydrolipoyl-L-lysine ⇌ a [pyruvate dehydrogenase E2 protein] N6-dihydrolipoyl-L-lysine + acetyl-CoA(4-)  (intracellular)
   Genes: MetaCyc_GHF7_152_MONOMER

16. MNXR24110_i, EC 1.8.1.4
   H(+) + NADH(2-) + a [pyruvate dehydrogenase E2 protein] N6-lipoyl-L-lysine ⇌ a [pyruvate dehydrogenase E2 protein] N6-dihydrolipoyl-L-lysine + NAD(+)  (intracellular)

17. 2-Oxoglutarate dehydrogenase complex (MNXR595_i), EC 1.2.1.52, 1.2.4.2, 1.8.1.4, 2.3.1.61
   CoA + 2-oxoglutarate + NAD(+) ⇌ NADH(2-) + CO(2) + succinyl-CoA(5-)  (intracellular)
   Genes: Bfl151 or Bfl331 or Bfl332

18. 2-oxoglutarate:[dihydrolipoyllysine-residue succinyltransferase]-lipoyllysine 2-oxidoreductase (decarboxylating, acceptor-succinylating) (MNXR48458_i), EC 1.2.4.2
   2 H(+) + 2-oxoglutarate + Enzyme N6-(lipoyl)lysine ⇌ CO(2) + [Dihydrolipoyllysine-residue succinyltransferase] S-succinyldihydrolipoyllysine  (intracellular)
   Genes: Bfl151 or Bfl331 or Bfl332

19. RXN-13158.c (MNXR5662_i), EC 1.1.1.85
   NAD(+) + (2R,3S)-3-isopropylmalate(2-) ⇌ NADH(2-) + CO(2) + 4-methyl-2-oxopentanoate  (intracellular)
   Genes: Bfl132 or MetaCyc_GHF7_132_MONOMER

20. MNXR63289_i
   H(+) + 2-acetyllactate + an oxidized electron acceptor ⇌ CO(2) + butane-2,3-dione + AH2  (intracellular)

21. succinate:acceptor oxidoreductase (MNXR56677_i), EC 1.3.99.1
   AH2 + fumarate(2-) ⇌ succinate(2-) + an oxidized electron acceptor  (intracellular)
   Genes: Bfl327 or Bfl328 or Bfl329 or Bfl330 or MetaCyc_GHF7_327_MONOMER or MetaCyc_GHF7_328_MONOMER or MetaCyc_GHF7_329_MONOMER or MetaCyc_GHF7_330_MONOMER

22. MNXR62088_i
   (O(3)S.S.SO(3))(2-) + AH2 + HSO(3)(-) ⇌ trioxidosulfanidosulfate(1-) + 2 HSO(3)(-) + an oxidized electron acceptor  (intracellular)

23. AMP,sulfite:acceptor oxidoreductase (adenosine-5'-phosphosulfate-forming) (MNXR56711_i), EC 1.8.99.2
   2 H(+) + AMP + HSO(3)(-) + an oxidized electron acceptor ⇌ AH2 + adenosine 5'-phosphosulfate  (intracellular)
   Genes: MetaCyc_GHF7_160_MONOMER

24. MNXR57578_i, EC 4.1.99.19
   2 H(+) + 2-iminoacetate + 5'-deoxyadenosine + L-methionine zwitterion + 4-methylphenol + an oxidized electron acceptor ⇌ S-adenosyl-L-methionine + AH2 + L-tyrosine zwitterion  (intracellular)

25. NADH:acceptor oxidoreductase (MNXR56309_i), EC 1.6.99.3, 1.6.99.5
   H(+) + NADH(2-) + an oxidized electron acceptor ⇌ AH2 + NAD(+)  (intracellular)
   Genes: MetaCyc_GHF7_491_MONOMER

26. MNXR62055_i, EC 1.14.-.-
   H2O + 3-demethylubiquinol-8 + an oxidized electron acceptor ⇌ 5-methoxy-2-methyl-3-octaprenylhydroquinone + AH2 + dioxygen  (intracellular)
   Genes: MetaCyc_GHF7_318_MONOMER

27. MNXR36762_i, EC 2.1.1.201
   H(+) + 5-methoxy-2-methyl-3-octaprenylhydroquinone + S-adenosyl-L-homocysteine ⇌ S-adenosyl-L-methionine + 6-methoxy-2-octaprenylhydroquinone  (intracellular)
   Genes: MetaCyc_GHF7_622_MONOMER

28. MNXR36761_i, EC 1.14.13.-
   H2O + NADP(+) + 6-methoxy-2-octaprenylhydroquinone ⇌ H(+) + 2-methoxy-6-(all-trans-octaprenyl)phenol + dioxygen + NADPH  (intracellular)
   Genes: MetaCyc_GHF7_259_MONOMER

29. MNXR22215_i
   2 Fe(2+) + 2 dioxygen ⇌ 2 Fe(3+) + 2 superoxide  (intracellular)

30. MNXR62621_i
   H(+) + Fe(2+) + hydrogen peroxide ⇌ Fe(3+) + H2O + hydroxyl  (intracellular)

31. MNXR62372_i
   H(+) + 8-oxo-dGTP ⇌ dGTP(3-) + hydroxyl  (intracellular)

32. MNXR62371_i
   H(+) + 8-oxo-GTP ⇌ GTP + hydroxyl  (intracellular)

33. MNXR24366_i
   H2O + dGTP(3-) + an oxidized flavodoxin ⇌ a reduced flavodoxin + GTP  (intracellular)

34. MNXR24365_i
   H2O + dATP + an oxidized flavodoxin ⇌ ATP + a reduced flavodoxin  (intracellular)

35. MNXR20356_i, EC 1.18.1.2
   H(+) + an oxidized flavodoxin + NADPH ⇌ a reduced flavodoxin + NADP(+)  (intracellular)
   Genes: MetaCyc_GHF7_600_MONOMER

36. MNXR5632_i, EC 1.1.1.-, 1.1.1.42
   H(+) + oxalatosuccinate(3-) + NADPH ⇌ D-threo-isocitrate(3-) + NADP(+)  (intracellular)

37. MNXR444_i, EC 4.2.1.3
   H2O + cis-aconitate(3-) ⇌ D-threo-isocitrate(3-)  (intracellular)
   Genes: MetaCyc_GHF7_131_MONOMER

38. MNXR3069_i, EC 1.1.1.42
   D-threo-isocitrate(3-) + NADP(+) ⇌ CO(2) + 2-oxoglutarate + NADPH  (intracellular)
   Genes: MetaCyc_GHF7_132_MONOMER

39. MNXR61606_i, EC 2.6.1.57
   2-oxoglutarate + aromatic amino acid ⇌ L-glutamate + an aromatic oxo-acid  (intracellular)
   Genes: MetaCyc_GHF7_422_MONOMER

40. MNXR61625_i
   CoA + 2-oxoglutarate + NAD(+) ⇌ NADH(2-) + CO(2) + succinyl-CoA  (intracellular)
   Genes: MetaCyc_GHF7_332_MONOMER

41. MNXR64187_i, EC 6.2.1.5
   ADP + phosphate + succinyl-CoA ⇌ CoA + succinate(2-) + ATP  (intracellular)
   Genes: MetaCyc_GHF7_333_MONOMER or MetaCyc_GHF7_334_MONOMER

42. R02508 (MNXR15065_i), EC 2.5.1.48
   H(+) + succinate(2-) + cystathionine ⇌ L-cysteine zwitterion + O-succinyl-L-homoserinate(1-)  (intracellular)
   Genes: Bfl598

43. O3-acetyl-L-serine:thiosulfate 2-amino-2-carboxyethyltransferase (reducing, L-cysteine-forming) (MNXR15807_i), EC 2.5.1.47, 2.5.1.49, 4.2.99.8
   H(+) + thioredoxin + trioxidosulfanidosulfate(1-) + O-acetyl-L-serine zwitterion ⇌ thioredoxin disulfide + acetate + L-cysteine zwitterion + HSO(3)(-)  (intracellular)
   Genes: Bfl508

44. O3-Acetyl-L-serine acetate-lyase (adding hydrogen sulfide) (MNXR15376_i), EC 2.5.1.47
   2 H(+) + acetate + L-selenocysteine zwitterion ⇌ H(+) + O-acetyl-L-serine zwitterion + hydrogen selenide  (intracellular)
   Genes: MetaCyc_GHF7_508_MONOMER

45. MNXR62703_i
   H(+) + NADPH + glutathioselenol(1-) ⇌ NADP(+) + glutathione + hydrogen selenide  (intracellular)

46. MNXR62701_i
   H(+) + NADPH + selenodiglutathione(2-) ⇌ H(+) + NADP(+) + glutathione + glutathioselenol(1-)  (intracellular)

47. MNXR62674_i, EC 1.8.4.9
   3 H(+) + selenous acid + AMP + glutathione disulfide(2-) ⇌ 2 H(+) + adenosine 5'-phosphoselenate + 2 glutathione  (intracellular)

48. S-(2-Hydroxyacyl)glutathione hydrolase (MNXR59599_i), EC 3.1.2.6
   H2O + S-(2-hydroxyacyl)glutathione ⇌ glutathione + 2-hydroxy carboxylate  (intracellular)
   Genes: MetaCyc_GHF7_223_MONOMER

49. MNXR62989_i, EC 1.1.1.100
   H(+) + NADPH + 3-oxo-docosapentaenoyl-CoA ⇌ NADP(+) + 3-hydroxy-docosapentaenoyl-CoA  (intracellular)
   Genes: MetaCyc_GHF7_404_MONOMER

50. MNXR3146_i, EC 1.1.1.86
   H(+) + (S)-2-hydroxy-2-ethyl-3-oxobutanoate + NADPH ⇌ (2R,3R)-2,3-dihydroxy-3-methylpentanoate + NADP(+)  (intracellular)
   Genes: MetaCyc_GHF7_588_MONOMER

51. RXN-14014
   (4S)-4-hydroxy-2,3,4,5-tetrahydro-(2S)-dipicolinate + NADPH + H(+) ⇌ (S)-2,3,4,5-tetrahydrodipicolinate(2-) + NADP(+) + H2O  (intracellular)
   Genes: MetaCyc_GHF7_121_MONOMER

52. MNXR21506_i, EC 1.1.1.100
   H(+) + a 3-oxo-glutaryl-[acp] methyl ester + NADPH ⇌ a 3R-hydroxyglutaryl-[acp] methyl ester + NADP(+)  (intracellular)
   Genes: MetaCyc_GHF7_404_MONOMER

53. MNXR19616_i, EC 1.1.1.100
   H(+) + NADPH + a 3-oxoacyl-[acp] ⇌ NADP(+) + a (3R)-3-hydroxyacyl-[acyl-carrier protein]  (intracellular)
   Genes: MetaCyc_GHF7_404_MONOMER

54. MNXR19611_i, EC 4.2.1.59
   H2O + a trans-2-enoyl-[acyl-carrier protein] ⇌ a (3R)-3-hydroxyacyl-[acyl-carrier protein]  (intracellular)

55. MNXR23888_i, EC 1.1.1.100
   H(+) + a 3-oxo-petroslinoyl-[acp] + NADPH ⇌ a (R)-3-hydroxypetroselinoyl-[acp] + NADP(+)  (intracellular)

56. MNXR64039_i, EC 1.1.1.100
   H(+) + a cis-delta13-3-oxo-C32:1-[acp] + NADPH ⇌ a cis-delta13-3-hydroxyC32:1-[acp] + NADP(+)  (intracellular)

57. MNXR64051_i, EC 1.1.1.100
   H(+) + a cis-delta15-3-oxo-C34:1-[acp] + NADPH ⇌ a cis-delta15-3-hydroxyC34:1-[acp] + NADP(+)  (intracellular)

58. MNXR64059_i, EC 1.1.1.100
   H(+) + a cis,cis-delta19,37-3-oxo-C56:2-[acp] + NADPH ⇌ a cis,cis-delta19,37-3-hydroxy-C56:2-[acp] + NADP(+)  (intracellular)
   Genes: MetaCyc_GHF7_404_MONOMER

59. MNXR64065_i, EC 1.1.1.100
   H(+) + a cis,cis-delta15,27-3-oxo-C46:2-[acp] + NADPH ⇌ a cis,cis-delta15,27-3-hydroxyC46:2-[acp] + NADP(+)  (intracellular)
   Genes: MetaCyc_GHF7_404_MONOMER

60. MNXR23894_i
   H(+) + a cis-vaccen-2-enoyl-[acp] + NADPH ⇌ a cis-vaccenoyl-[acp] + NADP(+)  (intracellular)

61. MNXR37890_i, EC 3.1.2.14
   H(+) + cis-vaccenate + holo-[acyl-carrier protein] ⇌ a cis-vaccenoyl-[acp] + H2O  (intracellular)

62. MNXR64073_i, EC 1.1.1.100
   H(+) + a cis,cis-delta9,27-3-oxo-C46:2-[acp] + NADPH ⇌ a cis,cis-delta9,27-3-hydroxyC46:2-[acp] + NADP(+)  (intracellular)
   Genes: MetaCyc_GHF7_404_MONOMER

63. MNXR64052_i, EC 1.1.1.100
   H(+) + a cis-delta7-3-oxo-C26:1-[acp] + NADPH ⇌ a cis-delta7-3-hydroxyC26:1-[acp] + NADP(+)  (intracellular)

64. MNXR23878_i, EC 1.1.1.100
   H(+) + NADPH + a 3-oxo-myristoyl-[acp] ⇌ NADP(+) + an (3R)-3-hydroxymyristoyl-[acp]  (intracellular)

65. MNXR38095_i, EC 2.3.1.129
   UDP-N-acetyl-alpha-D-glucosamine(2-) + an (3R)-3-hydroxymyristoyl-[acp] ⇌ UDP-3-O-[(3R)-3-hydroxytetradecanoyl]-N-acetyl-alpha-D-glucosamine + holo-[acyl-carrier protein]  (intracellular)
   Genes: MetaCyc_GHF7_283_MONOMER

66. MNXR62017_i, EC 2.3.1.39
   H(+) + holo-[acyl-carrier protein] + malonyl-CoA ⇌ CoA + a malonyl-[acp]  (intracellular)
   Genes: MetaCyc_GHF7_405_MONOMER

67. MNXR36778_i, EC 2.3.1.179
   a 3-oxo-cis-vaccenoyl-[acp] + CO(2) + holo-[acyl-carrier protein] ⇌ a palmitoleoyl-[acp] + a malonyl-[acp]  (intracellular)

68. MNXR37888_i, EC 3.1.2.14
   H2O + a palmitoleoyl-[acp] ⇌ H(+) + holo-[acyl-carrier protein] + palmitoleate  (intracellular)

69. MNXR63931_i, EC 2.3.1.51
   a 1,2-diacylglycerol-3-phosphate + holo-[acyl-carrier protein] ⇌ 1-acyl-sn-glycerol 3-phosphate + a 2,3,4-saturated fatty acyl-[acp]  (intracellular)
   Genes: MetaCyc_GHF7_66_MONOMER

70. acyl-ACP:1-acyl-sn-glycerol-3-phosphate 2-O-acyltransferase (MNXR61131_i), EC 2.3.1.51
   a 1,2-diacylglycerol-3-phosphate + holo-[acyl-carrier protein] ⇌ 1-acyl-sn-glycerol 3-phosphate + acyl-[acyl-carrier protein]  (intracellular)
   Genes: MetaCyc_GHF7_66_MONOMER

71. acyl-ACP:sn-glycerol-3-phosphate 1-O-acyltransferase (MNXR61130_i), EC 2.3.1.15
   sn-glycerol 3-phosphate(2-) + acyl-[acyl-carrier protein] ⇌ 1-acyl-sn-glycerol 3-phosphate + holo-[acyl-carrier protein]  (intracellular)
   Genes: MetaCyc_GHF7_407_MONOMER

72. MNXR38007_i, EC 2.3.1.51
   1-palmitoyl-sn-glycerol 3-phosphate + a palmitoyl-[acp] ⇌ dipalmitoyl phosphatidate + holo-[acyl-carrier protein]  (intracellular)
   Genes: MetaCyc_GHF7_66_MONOMER

73. MNXR37413_i, EC 2.3.1.41
   a 3-oxo-pimelyl-[acp] methyl ester + CO(2) + holo-[acyl-carrier protein] ⇌ a glutaryl-[acp] methyl ester + a malonyl-[acp]  (intracellular)
   Genes: MetaCyc_GHF7_406_MONOMER or MetaCyc_GHF7_498_MONOMER

74. MNXR62388_i, EC 2.3.1.180
   a 3-oxo-glutaryl-[acp] methyl ester + CoA + CO(2) ⇌ a malonyl-[acp] + malonyl-CoA methyl ester  (intracellular)

75. MNXR64084_i, EC 2.3.1.41
   a cis-delta15-C34:1-[acp] + a malonyl-[acp] ⇌ a cis-delta17-3-oxo-C36:1-[acp] + CO(2) + holo-[acyl-carrier protein]  (intracellular)
   Genes: MetaCyc_GHF7_406_MONOMER or MetaCyc_GHF7_498_MONOMER

76. MNXR64086_i, EC 1.1.1.100
   H(+) + a cis-delta17-3-oxo-C36:1-[acp] + NADPH ⇌ a cis-delta17-3-hydroxyC36:1-[acp] + NADP(+)  (intracellular)

77. MNXR24130_i, EC 1.1.1.100
   H(+) + a 3-oxo-cis-Δ5-dodecenoyl-[acp] + NADPH ⇌ a 3R-hydroxy cis Δ5-dodecenoyl-[acp] + NADP(+)  (intracellular)
   Genes: MetaCyc_GHF7_404_MONOMER

78. MNXR24131_i, EC 4.2.1.59
   a trans-Δ3-cis-Δ5-dodecenoyl-[acp] + H2O ⇌ a 3R-hydroxy cis Δ5-dodecenoyl-[acp]  (intracellular)

79. MNXR64011_i, EC 1.1.1.100
   H(+) + a cis,cis-delta13,31-3-oxo-C50:2-[acp] + NADPH ⇌ a cis,cis-delta13,31-3-hydroxy C50:2-[acp] + NADP(+)  (intracellular)
   Genes: MetaCyc_GHF7_404_MONOMER

80. MNXR20967_i, EC 1.3.1.10
   H(+) + a trans-Δ3-cis-Δ7-tetradecenoyl-[acp] + NADPH ⇌ a cis-Δ7-tetradecenoyl-[acp] + NADP(+)  (intracellular)

81. MNXR37316_i, EC 2.3.1.41
   a 3-oxo-cis-Δ9-hexadecenoyl-[acp] + CO(2) + holo-[acyl-carrier protein] ⇌ a cis-Δ7-tetradecenoyl-[acp] + a malonyl-[acp]  (intracellular)

82. MNXR37315_i, EC 2.3.1.41
   a 3-oxo-cis-Δ7-tetradecenoyl-[acp] + CO(2) + holo-[acyl-carrier protein] ⇌ a cis-Δ5-dodecenoyl-[acp] + a malonyl-[acp]  (intracellular)
   Genes: MetaCyc_GHF7_406_MONOMER or MetaCyc_GHF7_498_MONOMER

83. MNXR24132_i, EC 1.3.1.10
   H(+) + a trans-Δ3-cis-Δ5-dodecenoyl-[acp] + NADPH ⇌ a cis-Δ5-dodecenoyl-[acp] + NADP(+)  (intracellular)

84. MNXR24442_i, EC 1.1.1.100
   NADPH + a 3-oxo-behenoyl-[acp] ⇌ NADP(+) + a (R)-3-hydroxybehenoyl-[acp]  (intracellular)
   Genes: MetaCyc_GHF7_404_MONOMER

85. MNXR20971_i, EC 1.3.1.10
   H(+) + a trans-Δ3-cis-Δ9-hexadecenoyl-[acp] + NADPH ⇌ NADP(+) + a palmitoleoyl-[acp]  (intracellular)

86. MNXR37224_i, EC 2.3.1.-
   (KDO)2-(palmitoleoyl)-lipid IVA + holo-[acyl-carrier protein] ⇌ a palmitoleoyl-[acp] + (KDO)2-lipid IVA  (intracellular)

87. MNXR24189_i
   H(+) + heptosyl-Kdo2-lipid IVA + ADP ⇌ (KDO)2-lipid IVA + ADP-L-glycero-beta-D-manno-heptose  (intracellular)
   Genes: MetaCyc_GHF7_609_MONOMER

88. MNXR37953_i, EC 2.4.-.-
   2 H(+) + ADP-L-glycero-beta-D-manno-heptose + Kdo2-lipid A(6-) ⇌ ADP + heptosyl-Kdo2-lipid A  (intracellular)
   Genes: MetaCyc_GHF7_609_MONOMER

89. MNXR37951_i, EC 2.-.-.-
   H(+) + ADP + (heptosyl)2-Kdo2-lipid A ⇌ ADP-L-glycero-beta-D-manno-heptose + heptosyl-Kdo2-lipid A  (intracellular)
   Genes: MetaCyc_GHF7_608_MONOMER

90. MNXR37961_i, EC 2.4.-.-
   H(+) + ADP + lipid A-core ⇌ ADP-L-glycero-beta-D-manno-heptose + galactosyl-(glucosyl)3-(heptosyl)3-Kdo2-lipid A-bisphosphate  (intracellular)

91. MNXR63881_i, EC 2.4.1.58
   H(+) + UDP + galactosyl-(glucosyl)3-(heptosyl)3-Kdo2-lipid A-bisphosphate ⇌ UDP-D-glucose(2-) + galactosyl-(glucosyl)2-(heptosyl)3-Kdo2-lipid A-bisphosphate  (intracellular)

92. MNXR63880_i, EC 2.4.1.73
   H(+) + UDP + galactosyl-(glucosyl)2-(heptosyl)3-Kdo2-lipid A-bisphosphate ⇌ UDP-D-glucose(2-) + galactosyl-glucosyl-(heptosyl)3-Kdo2-lipid A-bisphosphate  (intracellular)

93. MNXR63879_i, EC 2.4.1.44
   H(+) + UDP + galactosyl-glucosyl-(heptosyl)3-Kdo2-lipid A-bisphosphate ⇌ UDP-alpha-D-galactose + glucosyl-(heptosyl)3-Kdo2-lipid A-bisphosphate  (intracellular)

94. MNXR37957_i, EC 2.7.1.-
   H(+) + ADP + glucosyl-(heptosyl)3-Kdo2-lipid A-bisphosphate ⇌ ATP + glucosyl-(heptosyl)3-Kdo2-lipid A-phosphate  (intracellular)

95. MNXR37956_i, EC 2.4.-.-
   H(+) + ADP + glucosyl-(heptosyl)3-Kdo2-lipid A-phosphate ⇌ ADP-L-glycero-beta-D-manno-heptose + glucosyl-(heptosyl)2-Kdo2-lipid A-phosphate  (intracellular)

96. MNXR37955_i, EC 2.7.1.-
   H(+) + ADP + glucosyl-(heptosyl)2-Kdo2-lipid A-phosphate ⇌ ATP + glucosyl-(heptosyl)2-Kdo2-lipid A  (intracellular)

97. MNXR63878_i, EC 2.4.1.-
   H(+) + UDP + glucosyl-(heptosyl)2-Kdo2-lipid A ⇌ UDP-D-glucose(2-) + (heptosyl)2-Kdo2-lipid A  (intracellular)

98. MNXR23868_i, EC 1.1.1.100
   H(+) + NADPH + a 3-oxo-octanoyl-[acp] ⇌ a (R)-3-hydroxyoctanoyl-[acp] + NADP(+)  (intracellular)

99. MNXR20007_i, EC 4.2.1.59
   H2O + a trans oct-2-enoyl-[acp] ⇌ a (R)-3-hydroxyoctanoyl-[acp]  (intracellular)

100. MNXR64037_i, EC 1.1.1.100
   H(+) + a cis,cis-delta9,21-3-oxo-C40:2-[acp] + NADPH ⇌ a cis,cis-delta9,21-3-hydroxyC40:2-[acp] + NADP(+)  (intracellular)
   Genes: MetaCyc_GHF7_404_MONOMER

101. MNXR23871_i, EC 1.1.1.100
   H(+) + NADPH + a 3-oxo-decanoyl-[acp] ⇌ NADP(+) + an (R)-3-hydroxydecanoyl-[acp]  (intracellular)

102. MNXR20342_i, EC 4.2.1.59
   H2O + a trans-Δ2-decenoyl-[acp] ⇌ an (R)-3-hydroxydecanoyl-[acp]  (intracellular)

103. MNXR64025_i, EC 1.1.1.100
   H(+) + a cis,cis-delta17,35-3-oxo-C54:2-[acp] + NADPH ⇌ a cis,cis-delta17,35-3-hydroxyC54:2-[acp] + NADP(+)  (intracellular)
   Genes: MetaCyc_GHF7_404_MONOMER

104. MNXR64058_i, EC 1.1.1.100
   H(+) + a cis,cis-delta5,17-3-oxo-C36:2-[acp] + NADPH ⇌ a cis,cis-delta5,17-3-hydroxyC36:2[acp] + NADP(+)  (intracellular)
   Genes: MetaCyc_GHF7_404_MONOMER

105. MNXR23874_i, EC 1.1.1.100
   H(+) + NADPH + a 3-oxo-dodecanoyl-[acp] ⇌ a (R)-3-hydroxydodecanoyl-[acp] + NADP(+)  (intracellular)

106. MNXR23875_i, EC 4.2.1.59
   H2O + a trans dodec-2-enoyl-[acp] ⇌ a (R)-3-hydroxydodecanoyl-[acp]  (intracellular)

107. MNXR64075_i, EC 1.1.1.100
   H(+) + a cis,cis-delta11,23-3-oxo-C42:2-[acp] + NADPH ⇌ a cis,cis-delta11,23-3-hydroxyC42:2-[acp] + NADP(+)  (intracellular)
   Genes: MetaCyc_GHF7_404_MONOMER

108. MNXR23861_i, EC 1.1.1.100
   H(+) + NADPH + an acetoacetyl-[acp] ⇌ NADP(+) + a (R)-3-hydroxybutanoyl-[acp]  (intracellular)
   Genes: MetaCyc_GHF7_404_MONOMER

109. MNXR20006_i, EC 4.2.1.59
   H2O + a crotonyl-[acp] ⇌ a (R)-3-hydroxybutanoyl-[acp]  (intracellular)

110. MNXR62733_i, EC 1.1.1.100
   H(+) + NADPH + 3-oxo-eicosatrienoyl-CoA ⇌ NADP(+) + 3-hydroxy-eicosatrienoyl-CoA  (intracellular)
   Genes: MetaCyc_GHF7_404_MONOMER

111. MNXR23864_i, EC 1.1.1.100
   H(+) + NADPH + a 3-oxo-hexanoyl-[acp] ⇌ an (R)-3-hydroxyhexanoyl-[acp] + NADP(+)  (intracellular)

112. MNXR23865_i, EC 4.2.1.59
   H2O + a trans hex-2-enoyl-[acp] ⇌ an (R)-3-hydroxyhexanoyl-[acp]  (intracellular)

113. MNXR20969_i, EC 1.1.1.100
   H(+) + a 3-oxo-cis-Δ9-hexadecenoyl-[acp] + NADPH ⇌ a 3R-hydroxy cis Δ9-hexadecenoyl-[acp] + NADP(+)  (intracellular)

114. MNXR20970_i, EC 4.2.1.59
   a 3R-hydroxy cis Δ9-hexadecenoyl-[acp] ⇌ a trans-Δ3-cis-Δ9-hexadecenoyl-[acp] + H2O  (intracellular)

115. MNXR62742_i, EC 1.1.1.100
   H(+) + NADPH + a 3-oxo-docosapentaenoyl [acp] ⇌ NADP(+) + 3R-hydroxy-docosapentaenoyl [acp]  (intracellular)

116. MNXR64056_i, EC 1.1.1.100
   H(+) + a cis,cis-delta7,25-3-oxo-C44:2-[acp] + NADPH ⇌ a cis,cis-delta7,25-3-hydroxyC44:2-[acp] + NADP(+)  (intracellular)
   Genes: MetaCyc_GHF7_404_MONOMER

117. MNXR64080_i, EC 1.1.1.100
   H(+) + a cis-delta5-3-oxo-C24:1-[acp] + NADPH ⇌ a cis-delta5-3-hydroxyC24:1-[acp] + NADP(+)  (intracellular)

118. MNXR23932_i, EC 1.1.1.100
   H(+) + a 3-oxo-stearoyl-[acp] + NADPH ⇌ a (R)-3-hydroxystearoyl-[acp] + NADP(+)  (intracellular)

119. MNXR23933_i, EC 4.2.1.59
   a trans-octadec-2-enoyl-[acp] + H2O ⇌ a (R)-3-hydroxystearoyl-[acp]  (intracellular)

120. MNXR64017_i, EC 1.1.1.100
   H(+) + a cis,cis-delta15,33-3-oxo-C52:2-[acp] + NADPH ⇌ a cis,cis-delta15,33-3-hydroxy C52:2-[acp] + NADP(+)  (intracellular)
   Genes: MetaCyc_GHF7_404_MONOMER

121. MNXR64024_i, EC 1.1.1.100
   H(+) + a cis,cis-delta5,23-3-oxo-C42:2-[acp] + NADPH ⇌ a cis,cis-delta5,23-3-hydroxyC42:2-[acp] + NADP(+)  (intracellular)
   Genes: MetaCyc_GHF7_404_MONOMER

122. MNXR64091_i, EC 1.1.1.100
   H(+) + a cis,cis-delta19,31-3-oxo-C50:2-[acp] + NADPH ⇌ a cis,cis-delta19,31-3-hydroxyC50:2-[acp] + NADP(+)  (intracellular)
   Genes: MetaCyc_GHF7_404_MONOMER

123. MNXR21510_i, EC 1.1.1.100
   H(+) + a 3-oxo-pimelyl-[acp] methyl ester + NADPH ⇌ a 3R-hydroxypimelyl-[acp] methyl ester + NADP(+)  (intracellular)

124. MNXR64040_i, EC 1.1.1.100
   H(+) + a cis,cis-delta7,19-3-oxo-C38:2-[acp] + NADPH ⇌ a cis,cis-delta7,19-3-hydroxyC38:2-[acp] + NADP(+)  (intracellular)
   Genes: MetaCyc_GHF7_404_MONOMER

125. MNXR64074_i, EC 1.1.1.100
   H(+) + a cis,cis-delta21,39-3-oxo-C58:2-[acp] + NADPH ⇌ a cis,cis-delta21,39-3-hydroxyC58:2-[acp] + NADP(+)  (intracellular)
   Genes: MetaCyc_GHF7_404_MONOMER

126. MNXR64085_i, EC 1.1.1.100
   H(+) + a cis,cis-delta11,29-3-oxo-C48:2-[acp] + NADPH ⇌ a cis,cis-delta11,29-3-hydroxy C48:2-[acp] + NADP(+)  (intracellular)
   Genes: MetaCyc_GHF7_404_MONOMER

127. MNXR20331_i, EC 1.3.1.10
   H(+) + a trans-2-enoyl-[acyl-carrier protein] + NADPH ⇌ NADP(+) + a 2,3,4-saturated fatty acyl-[acp]  (intracellular)

128. MNXR20330_i, EC 1.3.1.9
   H(+) + NADH(2-) + a trans-2-enoyl-[acyl-carrier protein] ⇌ a 2,3,4-saturated fatty acyl-[acp] + NAD(+)  (intracellular)
   Genes: MetaCyc_GHF7_424_MONOMER

129. MNXR36837_i, EC 2.3.1.41
   CO(2) + a 3-oxoacyl-[acp] + holo-[acyl-carrier protein] ⇌ a 2,3,4-saturated fatty acyl-[acp] + a malonyl-[acp]  (intracellular)
   Genes: MetaCyc_GHF7_406_MONOMER or MetaCyc_GHF7_498_MONOMER